# Protein translocation > endoplasmic reticulum > co-translational insertion system > SRP (signal recognition particle) receptor complex

Organism: Marchantia polymorpha
Source: MapMan bin assignment (PLAZA 5.0)

Protein translocation > endoplasmic reticulum > co-translational insertion system > SRP (signal recognition particle) receptor complex > component SR-alpha (1):
- Mapoly0062s0007

Protein translocation > endoplasmic reticulum > co-translational insertion system > SRP (signal recognition particle) receptor complex > component SR-beta (1):
Mapoly0005s0007

Identifier: 23.3.1.2
Parent bin: Protein translocation > endoplasmic reticulum > co-translational insertion system
Child terms with annotated genes: Protein translocation > endoplasmic reticulum > co-translational insertion system > SRP (signal recognition particle) receptor complex > component SR-alpha (1); Protein translocation > endoplasmic reticulum > co-translational insertion system > SRP (signal recognition particle) receptor complex > component SR-beta (1)
